XMP biosynthesis via de novo pathway in Allomicrovenator marinus

Class: Purine metabolism. Proteins placed by automatic annotation (unreviewed entries).

Sub-pathway: XMP from IMP
Step 1 of 1: IMP dehydrogenase (EC 1.1.1.205). Genes: guaB (FRD01_02005, A0A5B8XJT1)
  IMP + NAD(+) + H2O = XMP + NADH + H(+) [RHEA:11708]
